Clusters of the STRING functional association network
Organism: Haloferax mediterranei ATCC 33500

Cytochrome-c oxidase activity, and Cytochrome b/b6-like domain superfamily: petD-2, petB, coxA, cbaB, cbaA, ctaB, coxB, coxC, HFX_RS08480, coxA2, coxB4, petA
Cytochrome-c oxidase activity: cbaB, cbaA, ctaB, coxB, coxA2
Proton-conducting membrane transporter, and NADH-ubiquinone/plastoquinone oxidoreductase chain 4L: mnhF, mnhE, hyfB, mnhC, nuoL-2
NADH oxidation, and Aerobic electron transport chain: hcaD, HFX_RS00565, cydB, cydA, ndh, ndh-2
Mixed, incl. Zinc-binding dehydrogenase, and Sodium:neurotransmitter symporter: fmn, HFX_RS00540, qor, ssuE1, nolA, HFX_RS12870, HFX_RS12665, HFX_RS11145, adh11, ywfD1, nac-2, HFX_RS11125, dkgB
Mixed, incl. Zinc-binding dehydrogenase, and FMN binding: fmn, HFX_RS00540, qor, ssuE1, nolA, HFX_RS12870, HFX_RS12665, dkgB
Mixed, incl. Ribosomal protein S10, and Translation regulation: eif1A1, rps12, rpsJ, tif1_1, rps17E
Sodium:neurotransmitter symporter, and Zinc-binding dehydrogenase: HFX_RS11145, adh11, ywfD1, nac-2, HFX_RS11125
Mixed, incl. Lipid catabolic process, and Electron transfer flavoprotein domain: acd_1, etfA, etfB, HFX_RS03895, paaJ, yqjM1, HFX_RS04970, phaAb, phaAa, acd, acd-2, HFX_RS07075, usp4, caiA, HFX_RS07105, paaG, fixC-2, phaJ, caiA-2, hbd1, HFX_1511, HFX_RS07400, HFX_RS07405, paaG-2, citE, HFX_RS13870, fixC-4, fixB, fixA, paaJ-2, birA, fixC-5, caiA-3, etfB2, etfA1, ydiS, fadB, HFX_RS09055, maoC3
Mixed, incl. Lipid catabolic process, and Electron transfer flavoprotein domain: acd_1, etfA, etfB, HFX_RS03895, paaJ, phaAb, phaAa, acd, acd-2, HFX_RS07075, usp4, caiA, HFX_RS07105, paaG, fixC-2, phaJ, caiA-2, hbd1, paaG-2, citE, HFX_RS13870, fixC-4, fixB, fixA, paaJ-2, fixC-5, caiA-3, etfB2, etfA1, ydiS, fadB, HFX_RS09055, maoC3
Lipid catabolic process, and Electron transfer flavoprotein domain: acd_1, etfA, etfB, HFX_RS03895, paaJ, phaAb, phaAa, acd, acd-2, paaG, fixC-2, phaJ, caiA-2, hbd1, HFX_RS13870, fixC-4, fixB, fixA, paaJ-2, fixC-5, caiA-3, etfB2, etfA1, ydiS, fadB
Electron transfer flavoprotein domain, and Protein FixC-like: etfA, etfB, acd, acd-2, HFX_RS13870, fixC-4, fixB, fixA, etfB2, etfA1, ydiS
Electron transfer flavoprotein domain, and Protein FixC-like: etfA, etfB, acd, etfB2, etfA1, ydiS
Lipid catabolic process: acd_1, HFX_RS03895, paaJ, phaAb, phaAa, paaG, phaJ, caiA-2, hbd1, paaJ-2, caiA-3, fadB
Lipid oxidation: acd_1, paaG, caiA-2, hbd1, paaJ-2, fadB
Mixed, incl. Geraniol degradation, and OsmC/Ohr family: HFX_RS06735, fabG1, HFX_RS06745, yokD, osmC
Mixed, incl. Iron-sulfur cluster assembly, and Ketone catabolic process: nifU, nifS, lgl, HFX_RS02675, HFX_RS03990, HFX_RS03995, HFX_RS04000, abc31A, sufB-2, sufB, HFX_RS04025, troR-2, glo, grxC-2, HFX_RS06950, HFX_RS11720, kynU, iscA, bolA, gloB-9
Iron-sulfur cluster assembly, and Aminotransferase class V domain: nifU, nifS, HFX_RS02675, abc31A, sufB-2, sufB, HFX_RS04025, troR-2, kynU, iscA
SUF system FeS cluster assembly, SufBD, and Carbon-sulfur lyase activity: nifU, nifS, abc31A, sufB-2, sufB
Aldehyde catabolic process, and NifU-like domain: lgl, glo, grxC-2, HFX_RS06950, HFX_RS11720, bolA, gloB-9
Mixed, incl. mRNA binding, and Endonuclease III: HFX_RS09145, HFX_RS09140, ssuE1-2, mutY, HFX_RS09120, HFX_RS09115
Mixed, incl. Potassium ion transport, and Mechanosensitive ion channel MscS, C-terminal: trkH1, trkA1, HFX_0071, HFX_RS01585, HFX_RS01590, crcB, crcB-2, HFX_RS03575, HFX_RS03580, lonB, HFX_RS03595, HFX_RS03600, HFX_RS05135, trkA-2, trkG, trkH, trkA-3, HFX_RS05160, HFX_RS05165, trxB-2, mscS-2, HFX_RS06025, HFX_RS06030, cspD1, HFX_RS13605, HFX_RS13600, trkA-5, kefC, HFX_RS12645, lrp-5, trkA-6, trh5, mscS-4, phaC1, mscS-5, trmB, mscS-7
Mixed, incl. Mechanosensitive ion channel MscS, C-terminal, and Putative fluoride ion transporter CrcB: HFX_RS01585, HFX_RS01590, crcB, crcB-2, HFX_RS03575, HFX_RS03580, lonB, HFX_RS03595, HFX_RS03600, mscS-2, HFX_RS06025, HFX_RS06030, cspD1, HFX_RS12645, mscS-4, phaC1, mscS-5, trmB, mscS-7
Mixed, incl. Mechanosensitive ion channel MscS, C-terminal, and Putative fluoride ion transporter CrcB: HFX_RS01585, HFX_RS01590, crcB, crcB-2, mscS-2, HFX_RS06025, HFX_RS06030, cspD1, HFX_RS12645, mscS-4, phaC1, mscS-5, trmB, mscS-7
Putative fluoride ion transporter CrcB, and Carboxypeptidase: HFX_RS01585, HFX_RS01590, crcB, crcB-2, mscS-7
Mixed, incl. Cold shock protein domain, and Alkylhydroperoxidase AhpD core: mscS-2, HFX_RS06025, HFX_RS06030, cspD1, HFX_RS12645
Mixed, incl. ATP-dependent peptidase activity, and Type II CAAX prenyl endopeptidase Rce1-like: HFX_RS03575, HFX_RS03580, lonB, HFX_RS03595, HFX_RS03600
Mixed, incl. Potassium uptake protein TrkA, and Cation transporter: trkH1, trkA1, trkA-2, trkG, trkH, trkA-3, HFX_RS05160, HFX_RS05165, trxB-2, HFX_RS13605, HFX_RS13600, trkA-5, kefC, lrp-5, trkA-6, trh5
Potassium uptake protein TrkA, and Cation transporter: trkH1, trkA1, trkA-2, trkG, trkH, trkA-3, kefC, lrp-5, trkA-6, trh5
Potassium uptake protein TrkA, and Cation transporter: trkA-2, trkG, trkH, trkA-3, kefC
Mixed, incl. ABC transporter-like, ATP-binding domain, and Cupredoxin: HFX_RS00185, pspAB, HFX_RS01075, HFX_RS01080, ccmA, HFX_RS01755, HFX_RS01760, fixC, sufI, HFX_RS02450, pcy, matE, HFX_RS04185, abc12A, nosD1, norM, HFX_RS04865, HFX_RS04870, abcP, abcA, nirJ, matE-2, HFX_1913, ccmA-2, HFX_RS13910, HFX_RS13460, faa1, gloB-7, abc25A, HFX_RS13430, ccmA-3, HFX_RS13095, HFX_RS12610, HFX_RS12605, aniA, HFX_RS12585, cmo_1, norB, hcp5-2, aniA-2, nirD, nirH, spi, HFX_RS11795, acrR, matE-4, HFX_RS10235, pspA, HFX_RS10225, HFX_RS09845, pai1, HFX_RS09205, HFX_RS09200, nosY-2, ccmA-4
Mixed, incl. Cupredoxin, and Glycoside transport: ccmA, HFX_RS01755, HFX_RS01760, fixC, sufI, HFX_RS02450, pcy, matE, HFX_RS04185, abc12A, nosD1, norM, HFX_RS04870, abcP, abcA, nirJ, matE-2, HFX_1913, ccmA-2, HFX_RS13910, HFX_RS13460, faa1, gloB-7, abc25A, HFX_RS13430, ccmA-3, HFX_RS13095, HFX_RS12610, HFX_RS12605, aniA, HFX_RS12585, cmo_1, norB, hcp5-2, aniA-2, nirD, nirH, spi, acrR, matE-4, HFX_RS09845, nosY-2, ccmA-4
Mixed, incl. Ribosomal protein L18e/L15P, and Ribosomal large subunit binding: nmd3, ftsJ, HFX_RS13405, rps8A, rpl22P, rpl18A
Mixed, incl. Xenobiotic transport, and Glycoside transport: ccmA, HFX_RS01755, HFX_RS01760, fixC, matE, norM, HFX_RS04870, abcP, abcA, matE-2, HFX_1913, ccmA-2, HFX_RS13910, HFX_RS13460, faa1, gloB-7, abc25A, HFX_RS13430, ccmA-3, HFX_RS13095, acrR, matE-4, HFX_RS09845
Mixed, incl. Xenobiotic transport, and ABC-2 transporter: matE, norM, HFX_RS04870, abcP, abcA, matE-2, HFX_RS13460, faa1, gloB-7, abc25A, HFX_RS13430, ccmA-3, HFX_RS13095, acrR, matE-4
Xenobiotic transport, and ABC-2 transporter: matE, norM, HFX_RS04870, abcP, abcA, matE-2, ccmA-3, HFX_RS13095, acrR, matE-4
ABC-2 transporter, and Domain of unknown function DUF4162: HFX_RS04870, abcP, abcA, ccmA-3, HFX_RS13095
Mixed, incl. ABC-2 family transporter protein, and Glycoside transport: HFX_RS13460, faa1, gloB-7, abc25A, HFX_RS13430
Mixed, incl. FAD binding domain, and Kynurenine metabolic process: ccmA, HFX_RS01755, HFX_RS01760, fixC, HFX_RS09845
Mixed, incl. Cupredoxin, and Domain of unknown function DUF2249: sufI, HFX_RS02450, pcy, HFX_RS04185, abc12A, nosD1, nirJ, HFX_RS12610, HFX_RS12605, aniA, HFX_RS12585, cmo_1, norB, hcp5-2, aniA-2, nirD, nirH, spi, nosY-2, ccmA-4
